Organism: Magnetococcus marinus MC-1. Proteins placed by automatic annotation (unreviewed entries).

Member: cytochrome-c oxidase (EC 7.1.1.9). Genes: Mmc1_2353 (A0LA60)
  4 Fe(II)-[cytochrome c] + O2 + 8 H(+)(in) = 4 Fe(III)-[cytochrome c] + 2 H2O + 4 H(+)(out) [RHEA:11436]
Other members. Genes: Mmc1_2355 (A0LA62)

Pathway: oxidative phosphorylation (energy metabolism) in Magnetococcus marinus MC-1.
